Protein biosynthesis > translation elongation > eEF2 mRNA-translocation factor activity > regulatory eEF2 diphthamide-modification > diphthamide biosynthesis chaperone (DPH3)
Allium sativum, MapMan bin assignment (PLAZA 5.0)

Identifier: 17.5.2.2.3
Parent bin: Protein biosynthesis > translation elongation > eEF2 mRNA-translocation factor activity > regulatory eEF2 diphthamide-modification

Genes assigned to this bin (5):
- Asa3G01011
- Asa3G01015
- Asa7G01634
- Asa7G06403
- Asa7G07511
